MapMan bin: Phytohormone action > signalling peptides > NCRP (non-cysteine-rich-peptide) category > PSY-peptide activity
Species: Glycine max
Database: MapMan bin assignment (MapMan store resource 533)
Identifier: 11.10.1.13
Parent bin: Phytohormone action > signalling peptides > NCRP (non-cysteine-rich-peptide) category
Child terms with annotated genes: Phytohormone action > signalling peptides > NCRP (non-cysteine-rich-peptide) category > PSY-peptide activity > PSY precursor polypeptide (19); Phytohormone action > signalling peptides > NCRP (non-cysteine-rich-peptide) category > PSY-peptide activity > PSY peptide receptor (PSY-R) (2)

Phytohormone action > signalling peptides > NCRP (non-cysteine-rich-peptide) category > PSY-peptide activity > PSY precursor polypeptide (19):
LOC100797236, LOC100796709, LOC100778465, LOC100796181, glyma.19g117800, glyma.08g025400, LOC100776350, glyma.18g061600, LOC100809764, glyma.11g173600, glyma.04g168400, LOC100815187, LOC100784605, glyma.06g194600, LOC100305860, LOC100527473, LOC100819493, LOC100527025, glyma.05g219100

Phytohormone action > signalling peptides > NCRP (non-cysteine-rich-peptide) category > PSY-peptide activity > PSY peptide receptor (PSY-R) (2):
LOC100782574 LOC100807989
